Protein homeostasis > proteolysis > metallopeptidase activities > carboxypeptidase activities > M14-class carboxypeptidase (SOL)
Chenopodium quinoa, MapMan bin assignment (PLAZA 5.0)

Identifier: 19.4.5.7.2
Parent bin: Protein homeostasis > proteolysis > metallopeptidase activities > carboxypeptidase activities

Genes assigned to this bin (2):
- LOC110704163 (carboxypeptidase SOL1-like)
- AUR62026635
